MapMan bin: RNA processing > pre-RNA splicing > U2-type-intron-specific major spliceosome > U4/U6 small nuclear ribonucleoprotein particle (snRNP) > protein factor (PRPF31)
Species: Manihot esculenta
Database: MapMan bin assignment (MapMan store resource 540)
Identifier: 16.1.1.3.3
Parent bin: RNA processing > pre-RNA splicing > U2-type-intron-specific major spliceosome > U4/U6 small nuclear ribonucleoprotein particle (snRNP)

Genes assigned to this bin (2):
- LOC110628643 (U4/U6 small nuclear ribonucleoprotein Prp31 homolog)
- LOC110630338 (U4/U6 small nuclear ribonucleoprotein Prp31 homolog)
